Streptomycin biosynthesis - Candidatus Lokiarchaeum sp. GC14_75
KEGG pathway loki00521
Organism: Candidatus Lokiarchaeum sp. GC14_75 (Prokaryotes > Archaea > Promethearchaeota > Lokiarchaeum)
The steps and any description are KEGG's general ones. This genome's genes are matched to them by orthology.
Class: Metabolism > Biosynthesis of other secondary metabolites

Streptomycin is an aminocyclitol-aminoglycoside antibiotic produced by Streptomyces griseus. Streptomycin consists of aminocyclitol (streptidine), 6-deoxyhexose (streptose), and N-methyl-L-glucosamine moieties, which are formed by independent biosynthetic pathways. All of the moieties are derived from D-glucose. The streptidine moiety is synthesized via myo-inositol, which is then oxidized at C-1 and transaminated to give scyllo-inosamine. After phosphorylation, the compound is transamidinated by arginine. The same procedure is repeated at the C-3 position. The streptose moiety is made from D-glucose via a dTDP-glucose pathway. The exact biosynthetic route for the N-methyl-L-glucosamine moiety is unknown, though the biosynthetic gene cluster have been proposed.

## Reactions
- D-Glucose 1-phosphate => dTDP-glucose. dTTP + D-Glucose 1-phosphate <=> Diphosphate + dTDP-glucose (R02328, EC 2.7.7.24). Catalysed by glucose-1-phosphate thymidylyltransferase: glmU_2 (Lokiarch_10480), glmU_4 (Lokiarch_26490); UDP-N-acetylglucosamine diphosphorylase / glucose-1-phosphate thymidylyltransferase / UDP-N-acetylgalactosamine diphosphorylase / glucosamine-1-phosphate N-acetyltransferase / galactosamine-1-phosphate N-acetyltransferase: glmU_1 (Lokiarch_02940), glmU_5 (Lokiarch_26580).
- D-Glucose 1-phosphate <=> D-Glucose 6-phosphate (R08639, EC 5.4.2.2). Catalysed by phosphomannomutase / phosphoglucomutase: glmM_2 (Lokiarch_24240).
- D-Glucose 6-phosphate <=> 1D-myo-Inositol 3-phosphate (R07324, EC 5.5.1.4). Catalysed by myo-inositol-1-phosphate synthase: ino1_1 (Lokiarch_24640), ino1_2 (Lokiarch_32250), ino1_3 (Lokiarch_51820), ino1_4 (Lokiarch_53540).
- 1D-myo-Inositol 3-phosphate => myo-Inositol. 1D-myo-Inositol 3-phosphate + H2O <=> myo-Inositol + Orthophosphate (R01187, EC 3.1.3.25). Catalysed by myo-inositol-1(or 4)-monophosphatase: suhB_1 (Lokiarch_23700), suhB_3 (Lokiarch_37610), suhB_2 (Lokiarch_36890).
- myo-Inositol => 2,4,6/3,5-Pentahydroxycyclohexanone. myo-Inositol + NAD+ <=> 2,4,6/3,5-Pentahydroxycyclohexanone + NADH + H+ (R01183, EC 1.1.1.18). Catalysed by myo-inositol 2-dehydrogenase / D-chiro-inositol 1-dehydrogenase: idhA (Lokiarch_13940).
- D-Glucose => D-Glucose 6-phosphate. ATP + D-Glucose <=> ADP + D-Glucose 6-phosphate (R00299, EC 2.7.1.2). Catalysed by glucokinase: glcK (Lokiarch_24250).

## Compounds on the reference map, across all species
D-Glucose; D-Glucose 6-phosphate; D-Glucose 1-phosphate; myo-Inositol; Streptomycin; dTDP-4-dehydro-beta-L-rhamnose; 2,4,6/3,5-Pentahydroxycyclohexanone; dTDP-glucose; Streptidine 6-phosphate; Streptomycin 6-phosphate; 1-Amino-1-deoxy-scyllo-inositol; Dihydrostreptomycin 6-phosphate; 1-Amino-1-deoxy-scyllo-inositol 4-phosphate; 1-Guanidino-1-deoxy-scyllo-inositol 4-phosphate; 1D-1-Guanidino-3-amino-1,3-dideoxy-scyllo-inositol; dTDP-L-rhamnose; dTDP-L-dihydrostreptose; 1D-myo-Inositol 3-phosphate; 1-Guanidino-1-deoxy-scyllo-inositol; 1D-1-Guanidino-1-deoxy-3-dehydro-scyllo-inositol; O-(1->4)-alpha-L-Dihydrostreptosyl-streptidine 6-phosphate; NDP-N-methyl-L-glucosamine; N1-Amidinostreptamine 6-phosphate; dTDP-4-oxo-6-deoxy-D-glucose

## Related pathways
- Polyketide sugar unit biosynthesis
